One subsystem of EMBL GEMs Pseudomonas yangmingensis DSM 24213, a genome-scale metabolic model of Pseudomonas yangmingensis DSM 24213: 12 reactions and 8 genes.
The model file names no subsystems; reactions are grouped by the subsystem or pathway that their identifiers have in BiGG, VMH, KEGG or MetaCyc, so a group may be only a fragment of its pathway.

reaction | equation | compartment | EC | gene rule | PMID
Murein D,D-carboxypeptidase (murein5p3p) (periplasm) | H2O + Two linked disacharide pentapeptide and tripeptide murein units (uncrosslinked, middle of chain) → D-Alanine + Two linked disacharide tetrapeptide and tripeptide murein units (uncrosslinked, middle of chain) | periplasm | 3.4.16.4 | WP_093473597.1 or WP_093476591.1 | -
Murein L,D-carboxypeptidase (murein4p3p) (periplasm) | H2O + Two linked disacharide tetrapeptide and tripeptide murein units (uncrosslinked, middle of chain) → D-Alanine + Two linked disacharide tripeptide murein units (uncrosslinked, middle of chain) | periplasm | 3.4.17.13 | - | -
Murein polymerizing transglycosylase | 2 Undecaprenyl-diphospho-N-acetylmuramoyl-(N-acetylglucosamine)-L-ala-D-glu-meso-2,6-diaminopimeloyl-D-ala-D-ala [cytosol] → 2 H+ [cytosol] + 2 Undecaprenyl diphosphate [cytosol] + Two linked disacharide pentapeptide murein units (uncrosslinked, middle of chain) [periplasm] | several | - | WP_093472844.1 or WP_093477965.1 or (WP_093472844.1 and WP_093475061.1) or (WP_093475061.1 and WP_093477965.1) | -
Murein crosslinking transpeptidase 1A:(A2pm->D-ala) (periplasm) | Two linked disacharide pentapeptide murein units (uncrosslinked, middle of chain) → D-Alanine + Two disacharide linked murein units, pentapeptide crosslinked tetrapeptide (A2pm->D-ala) (middle of chain) | periplasm | - | WP_093472844.1 or WP_093473590.1 or WP_093474938.1 or WP_093477965.1 | -
Murein D,D-carboxypeptidase (murein5px4p) (periplasm) | H2O + Two disacharide linked murein units, pentapeptide crosslinked tetrapeptide (A2pm->D-ala) (middle of chain) → D-Alanine + Two disacharide linked murein units, tetrapeptide corsslinked tetrapeptide (A2pm->D-ala) (middle of chain) | periplasm | 3.4.16.4 | WP_093473597.1 or WP_093476591.1 | -
Murein crosslinking transpeptidase 1B:(A2pm->A2pm) (periplasm) | Two linked disacharide pentapeptide murein units (uncrosslinked, middle of chain) → D-Alanyl-D-alanine + Two disacharide linked murein units, pentapeptide corsslinked tripeptide (A2pm->A2pm) (middle of chain) | periplasm | - | WP_093472844.1 or WP_093477965.1 | -
Murein D,D-carboxypeptidase (murein5p5p) (periplasm) | H2O + Two linked disacharide pentapeptide murein units (uncrosslinked, middle of chain) → D-Alanine + Two linked disacharide pentapeptide and tetrapeptide murein units (uncrosslinked, middle of chain) | periplasm | 3.4.16.4 | WP_093473597.1 or WP_093476591.1 | -
Murein D,D-carboxypeptidase (murein5p4p) (periplasm) | H2O + Two linked disacharide pentapeptide and tetrapeptide murein units (uncrosslinked, middle of chain) → D-Alanine + Two linked disacharide tetrapeptide murein units (uncrosslinked, middle of chain) | periplasm | 3.4.16.4 | WP_093473597.1 or WP_093476591.1 | -
Murein L,D-carboxypeptidase (murein4p4p) (periplasm) | H2O + Two linked disacharide tetrapeptide murein units (uncrosslinked, middle of chain) → D-Alanine + Two linked disacharide tetrapeptide and tripeptide murein units (uncrosslinked, middle of chain) | periplasm | 3.4.17.13 | - | -
Murein polymerizing transglycosylase 2 (three linked units) | Undecaprenyl-diphospho-N-acetylmuramoyl-(N-acetylglucosamine)-L-ala-D-glu-meso-2,6-diaminopimeloyl-D-ala-D-ala [cytosol] + Two linked disacharide pentapeptide murein units (uncrosslinked, middle of chain) [periplasm] → H+ [cytosol] + Undecaprenyl diphosphate [cytosol] + Three linked disacharide pentapeptide murein units (uncrosslinked, middle of chain) [periplasm] | several | - | WP_093472844.1 or WP_093477965.1 or WP_093478342.1 or (WP_093472844.1 and WP_093475061.1) or (WP_093475061.1 and WP_093477965.1) | -
Murein crosslinking transpeptidase 1A:(A2pm->D-ala) (periplasm) | Three linked disacharide pentapeptide murein units (uncrosslinked, middle of chain) → 2 D-Alanine + Three disacharide linked murein units (pentapeptide crosslinked tetrapeptide (A2pm->D-ala) tetrapeptide corsslinked tetrapeptide (A2pm->D-ala)) (middle of chain) | periplasm | - | WP_093472844.1 or WP_093473590.1 or WP_093474938.1 or WP_093477965.1 | -
Murein D,D-carboxypeptidase (murein5px4px4p) (periplasm) | H2O + Three disacharide linked murein units (pentapeptide crosslinked tetrapeptide (A2pm->D-ala) tetrapeptide corsslinked tetrapeptide (A2pm->D-ala)) (middle of chain) → D-Alanine + Three disacharide linked murein units (tetrapeptide crosslinked tetrapeptide (A2pm->D-ala) & tetrapeptide corsslinked tetrapeptide (A2pm->D-ala)) (middle of chain) | periplasm | 3.4.16.4 | WP_093473597.1 or WP_093476591.1 | -

Subsystem: Murein Biosynthesis